# Gastric acid secretion - Sarcophilus harrisii (Tasmanian devil)
KEGG pathway shr04971
Organism: Sarcophilus harrisii (Tasmanian devil) (Eukaryotes > Animals > Mammals > other Metatheria)
Projected from a reference pathway through KEGG orthologs, so not all of it need apply to this organism.
Class: Organismal Systems > Digestive system

Gastric acid is a key factor in normal upper gastrointestinal functions, including protein digestion and calcium and iron absorption, as well as providing some protection against bacterial infections. The principal stimulants of acid secretion at the level of the parietal cell are histamine (paracrine), gastrin (hormonal), and acetycholine (ACh; neurocrine). Stimulation of acid secretion typically involves an initial elevation of intracellular calcium and cAMP, followed by activation of protein kinase cascades, which trigger the translocation of the proton pump, H+,K+-ATPase, from cytoplasmic tubulovesicles to the apical plasma membrane and thereby H+ secretion into the stomach lumen.

Interactions and regulation (reference wiring, genes placed by orthology)
* Key: -> activation, -| inhibition, => induced expression, =| repressed expression, --- binding, -+- dissociation, ..> indirect effect, -/- lost interaction, ... state change.
* Acetylcholine -> CHRM3
* CHRM3 -> GNAQ
* GNAQ -> PLCB3 group (PLCB3, PLCB2, PLCB4, PLCB1)
* PLCB3 group -> D-myo-Inositol 1,4,5-trisphosphate
* D-myo-Inositol 1,4,5-trisphosphate -> ITPR1/ITPR2/ITPR3
* Diacylglycerol -> PLCB3 group; PRKCA/PRKCB/PRKCG
* PRKCA/PRKCB/PRKCG -> EZR (phosphorylation)
* EZR --- ACTB group (ACTB, ACTG1, 100916712 [ACTB_G1], 100923807 [ACTB_G1])
* GAST -> CCKBR
* CCKBR -> GNAQ
* Calcium cation -> CALM2 group (CALM2, CALML4, CALM1, CALM3, 105750699 [CALM], 116419081 [CALM], 116423459 [CALM], 116423460 [CALM])
* CALM2 group -> CAMK2D group (CAMK2D, CAMK2G, CAMK2B, CAMK2A); MYLK4/MYLK3
* SST -> SSTR2
* SSTR2 -> GNAI2/GNAI1/GNAI3
* GNAI2/GNAI1/GNAI3 -| ADCY1 group (ADCY1, ADCY2, ADCY3, ADCY4, ADCY6, ADCY7, ADCY8, ADCY9)
* ADCY1 group -> 3',5'-Cyclic AMP
* 3',5'-Cyclic AMP -> PRKACA group (PRKACA, PRKACB, 100913731 [PKA], 100929360 [PKA])
* 3',5'-Cyclic AMP -> KCNE2/KCNQ1; KCNJ1 group (KCNJ1, KCNJ2, KCNJ10, KCNJ15, KCNJ16) (indirect effect)
* PRKACA group -> EZR (phosphorylation)
* Histamine -> HRH2
* HRH2 -> GNAS
* GNAS -> ADCY1 group

Genes
* PRKCA (100913337): protein kinase C alpha type [K02677; EC 2.7.11.13]
* 100913731: cAMP-dependent protein kinase catalytic subunit alpha-like [K04345; EC 2.7.11.11]
* CAMK2D (100913975): calcium/calmodulin-dependent protein kinase type II subunit delta isoform X1 [K04515; EC 2.7.11.17]
* ATP1A2 (100914130): sodium/potassium-transporting ATPase subunit alpha-2 [K01539; EC 7.2.2.13]
* KCNK10 (100914508): potassium channel subfamily K member 10 isoform X1 [K04920]
* GNAI2 (100914706): guanine nucleotide-binding protein G(i) subunit alpha-2 [K04630]
* ATP4B (100914816): potassium-transporting ATPase subunit beta [K01543; EC 7.2.2.19]
* ATP1B4 (100915285): protein ATP1B4 [K01540]
* ATP1B2 (100915426): sodium/potassium-transporting ATPase subunit beta-2 [K01540]
* PRKACA (100915481): cAMP-dependent protein kinase catalytic subunit alpha [K04345; EC 2.7.11.11]
* KCNJ10 (100915507): ATP-sensitive inward rectifier potassium channel 10 [K05003]
* ATP1B1 (100915602): sodium/potassium-transporting ATPase subunit beta-1 [K01540]
* CCKBR (100916108): gastrin/cholecystokinin type B receptor [K04195]
* GNAQ (100916183): guanine nucleotide-binding protein G(q) subunit alpha isoform X1 [K04634]
* CAMK2G (100916233): calcium/calmodulin-dependent protein kinase type II subunit gamma isoform X1 [K04515; EC 2.7.11.17]
* CHRM3 (100916387): muscarinic acetylcholine receptor M3 [K04131]
* SLC4A2 (100916401): anion exchange protein 2 isoform X1 [K13855]
* 100916712: LOW QUALITY PROTEIN: actin, cytoplasmic 2 [K05692]
* GNAI1 (100916740): guanine nucleotide-binding protein G(i) subunit alpha-1 isoform X1 [K04630]
* ITPR3 (100916996): inositol 1,4,5-trisphosphate receptor type 3 isoform X2 [K04960]
* SLC26A7 (100917604): anion exchange transporter isoform X1 [K13962]
* MYLK4 (100918090): myosin light chain kinase family member 4 isoform X1 [K00907; EC 2.7.11.18]
* 100918259: carbonic anhydrase 2 isoform X2 [K18245; EC 4.2.1.1]
* CAMK2B (100918427): calcium/calmodulin-dependent protein kinase type II subunit beta isoform X1 [K04515; EC 2.7.11.17]
* ITPR1 (100918532): inositol 1,4,5-trisphosphate receptor type 1 isoform X7 [K04958]
* 100918637: sodium/potassium-transporting ATPase subunit alpha-2-like isoform X2 [K01539; EC 7.2.2.13]
* ACTB (100919051): actin, cytoplasmic 1 [K05692]
* CFTR (100919086): cystic fibrosis transmembrane conductance regulator [K05031; EC 5.6.1.6]
* ADCY4 (100920243): adenylate cyclase type 4 isoform X1 [K08044; EC 4.6.1.1]
* CALM2 (100920429): calmodulin-2 [K02183]
* KCNE2 (100921082): potassium voltage-gated channel subfamily E member 2 [K04896]
* ITPR2 (100921270): inositol 1,4,5-trisphosphate receptor type 2 [K04959]
* EZR (100921438): ezrin [K08007]
* ATP1A3 (100922123): sodium/potassium-transporting ATPase subunit alpha-3 [K01539; EC 7.2.2.13]
* ADCY1 (100922193): adenylate cyclase type 1 [K08041; EC 4.6.1.1]
* ADCY2 (100922434): adenylate cyclase type 2 [K08042; EC 4.6.1.1]
* PLCB3 (100922938): 1-phosphatidylinositol 4,5-bisphosphate phosphodiesterase beta-3 [K05858; EC 3.1.4.11]
* 100923807: actin, cytoplasmic type 5 [K05692]
* ADCY8 (100923926): adenylate cyclase type 8 isoform X1 [K08048; EC 4.6.1.1]
* PRKCB (100924022): protein kinase C beta type isoform X1 [K19662; EC 2.7.11.13]
* CALML4 (100925046): calmodulin-like protein 4 [K02183]
* MYLK3 (100925131): myosin light chain kinase 3 isoform X1 [K00907; EC 2.7.11.18]
* KCNJ15 (100925422): ATP-sensitive inward rectifier potassium channel 15 [K05008]
* SSTR2 (100925617): somatostatin receptor type 2 [K04218]
* ADCY3 (100925657): adenylate cyclase type 3 [K08043; EC 4.6.1.1]
* ADCY9 (100926025): adenylate cyclase type 9 isoform X2 [K08049; EC 4.6.1.1]
* ATP4A (100926385): potassium-transporting ATPase alpha chain 1 [K01542; EC 7.2.2.19]
* GAST (100926662): gastrin [K13768]
* SLC9A1 (100927417): sodium/hydrogen exchanger 1 [K05742]
* SST (100927677): somatostatin [K05237]
* KCNJ1 (100927764): ATP-sensitive inward rectifier potassium channel 1 [K04995]
* ATP1A1 (100928210): sodium/potassium-transporting ATPase subunit alpha-1 [K01539; EC 7.2.2.13]
* ACTG1 (100928302): actin, cytoplasmic 2 [K05692]
* GNAI3 (100928725): guanine nucleotide-binding protein G(i) subunit alpha [K04630]
* PLCB2 (100929015): 1-phosphatidylinositol 4,5-bisphosphate phosphodiesterase beta-2 isoform X1 [K05858; EC 3.1.4.11]
* CALM1 (100929017): calmodulin-1 isoform X2 [K02183]
* ADCY7 (100929278): adenylate cyclase type 7 isoform X3 [K08047; EC 4.6.1.1]
* 100929360: cAMP-dependent protein kinase catalytic subunit alpha [K04345; EC 2.7.11.11]
* KCNJ2 (100929748): inward rectifier potassium channel 2 [K04996]
* KCNJ16 (100930010): inward rectifier potassium channel 16 [K05009]
* SLC9A4 (100930086): sodium/hydrogen exchanger 4 isoform X1 [K13961]
* GNAS (100930666): guanine nucleotide-binding protein G(s) subunit alpha [K04632]
* ADCY6 (100932634): adenylate cyclase type 6 isoform X1 [K08046; EC 4.6.1.1]
* KCNQ1 (100932658): LOW QUALITY PROTEIN: potassium voltage-gated channel subfamily KQT member 1 [K04926]
* HRH2 (100933003): histamine H2 receptor [K04150]
* PLCB4 (100934049): 1-phosphatidylinositol 4,5-bisphosphate phosphodiesterase beta-4 isoform X1 [K05858; EC 3.1.4.11]
* PRKACB (100934183): cAMP-dependent protein kinase catalytic subunit beta isoform X2 [K04345; EC 2.7.11.11]
* PLCB1 (100934311): 1-phosphatidylinositol 4,5-bisphosphate phosphodiesterase beta-1 isoform X1 [K05858; EC 3.1.4.11]
* CAMK2A (100934917): calcium/calmodulin-dependent protein kinase type II subunit alpha isoform X1 [K04515; EC 2.7.11.17]
* ATP1B3 (100935132): sodium/potassium-transporting ATPase subunit beta-3 isoform X1 [K01540]
* CALM3 (100935134): calmodulin-3 isoform X1 [K02183]
* PRKCG (100935225): protein kinase C gamma type [K19663; EC 2.7.11.13]
* KCNK2 (100935232): potassium channel subfamily K member 2 isoform X1 [K04913]
* 105750699: calmodulin-A [K02183]
* 116419081: calmodulin [K02183]
* 116423459: calmodulin-like [K02183]
* 116423460: calmodulin-like [K02183]

Compounds on the reference map, across all species
H2O; CO2; Calcium cation; H+; Diacylglycerol; Potassium cation; HCO3-; Histamine; 3',5'-Cyclic AMP; Cl-; D-myo-Inositol 1,4,5-trisphosphate; Sodium cation; Carbonic acid; Acetylcholine

Related pathways
* Calcium signaling pathway; Tight junction; Protein digestion and absorption
